A KEGG organism pathway
Organism: Gloeothece verrucosa (Prokaryotes > Bacteria > Cyanobacteriota > Gloeothece)
Projected from a reference pathway through KEGG orthologs, so not all of it need apply to this organism.

[Reactions]
- di-trans,poly-cis-Undecaprenyl diphosphate => di-trans,poly-cis-Undecaprenyl phosphate. di-trans,poly-cis-Undecaprenyl diphosphate + H2O <=> di-trans,poly-cis-Undecaprenyl phosphate + Orthophosphate (R05627, EC 3.6.1.27). Catalysed by undecaprenyl-diphosphatase: Cyan7822_1797.
- UDP-N-acetyl-D-glucosamine + di-trans,poly-cis-Undecaprenyl phosphate => N-Acetyl-alpha-D-glucosaminyl-diphospho-ditrans,octacis-undecaprenol. UDP-N-acetyl-D-glucosamine + di-trans,poly-cis-Undecaprenyl phosphate <=> N-Acetyl-alpha-D-glucosaminyl-diphospho-ditrans,octacis-undecaprenol + UMP (R12859, EC 2.7.8.33). Catalysed by UDP-GlcNAc:undecaprenyl-phosphate/decaprenyl-phosphate GlcNAc-1-phosphate transferase: Cyan7822_1464.
- N-Acetyl-alpha-D-glucosaminyl-diphospho-ditrans,octacis-undecaprenol + UDP-N-acetyl-D-mannosamine => N-Acetyl-beta-D-mannosaminyl-(1->4)-N-acetyl-alpha-D-glucosaminyl-diphospho-ditrans,octacis-undecaprenol. UDP-N-acetyl-D-mannosamine + N-Acetyl-alpha-D-glucosaminyl-diphospho-ditrans,octacis-undecaprenol <=> N-Acetyl-beta-D-mannosaminyl-(1->4)-N-acetyl-alpha-D-glucosaminyl-diphospho-ditrans,octacis-undecaprenol + UDP (R06129, EC 2.4.1.187). Catalysed by N-acetylglucosaminyldiphosphoundecaprenol N-acetyl-beta-D-mannosaminyltransferase: Cyan7822_3754.
- UDP-D-glucose + 1,2-Diacyl-sn-glycerol => beta-Glc-DAG. UDP-D-glucose + 1,2-Diacyl-sn-glycerol <=> UDP + beta-Glc-DAG (R12898, EC 2.4.1.315). Catalysed by processive 1,2-diacylglycerol beta-glucosyltransferase: Cyan7822_5581.
- UDP-D-glucose + beta-Glc-DAG => Glc2-DAG. UDP-D-glucose + beta-Glc-DAG <=> UDP + Glc2-DAG (R12899, EC 2.4.1.315). Catalysed by processive 1,2-diacylglycerol beta-glucosyltransferase: Cyan7822_5581.

[Other genes on the map]
- Cyan7822_3960: cell envelope-related transcriptional attenuator [K01005; EC 2.7.8.-]
- Cyan7822_3106: cell envelope-related transcriptional attenuator [K01005; EC 2.7.8.-]

The pathway described above: Teichoic acid biosynthesis - Gloeothece verrucosa
KEGG pathway cyj00552
Class: Metabolism > Glycan biosynthesis and metabolism
